Organism: Salix brachista. Proteins placed by automatic annotation (unreviewed entries).

Sub-pathway: lanosterol from farnesyl diphosphate
Step 1 of 3: squalene synthase (EC 2.5.1.21). Genes: DKX38_014467 (A0A5N5LFE0), DKX38_006329 (A0A5N5N272)
  2 (2E,6E)-farnesyl diphosphate + NADH + H(+) = squalene + 2 diphosphate + NAD(+) [RHEA:32299]
  2 (2E,6E)-farnesyl diphosphate + NADPH + H(+) = squalene + 2 diphosphate + NADP(+) [RHEA:32295]
Step 2 of 3: squalene monooxygenase (EC 1.14.14.17). Genes: DKX38_028930 (A0A5N5IZF6), DKX38_029040 (A0A5N5IZR2), DKX38_029054 (A0A5N5J0R2), DKX38_028932 (A0A5N5J2E0), DKX38_022105 (A0A5N5K0J8), DKX38_023063 (A0A5N5K486), DKX38_007929 (A0A5N5MPC0)
  squalene + reduced [NADPH--hemoprotein reductase] + O2 = (S)-2,3-epoxysqualene + oxidized [NADPH--hemoprotein reductase] + H2O + H(+) [RHEA:25282]

Pathway: lanosterol biosynthesis (terpene metabolism) in Salix brachista.
